Organism: Paraburkholderia acidiphila. Proteins placed by automatic annotation (unreviewed entries).

Member: thymidylate synthase (EC 2.1.1.45). Genes: thyA (FAZ97_10005, A0A7Z2G4S0)
  dUMP + (6R)-5,10-methylene-5,6,7,8-tetrahydrofolate = 7,8-dihydrofolate + dTMP [RHEA:12104]

Pathway: dTTP biosynthesis (pyrimidine metabolism) in Paraburkholderia acidiphila.
